# LOC105168438 targets

Organism: Sesamum indicum
Source: PlantRegMap
Method: promoter scan with the factor's binding motif, no further support

Genes with the motif in their promoter (802):
LOC105179711 LOC105166700 LOC105163194 LOC105156480 LOC105162402 LOC105161196 LOC105168848 LOC105162644 LOC105162820 LOC105177687 LOC105166606 LOC105161878 LOC105166343 LOC105160546 LOC105175260 LOC105171106 LOC105178546 LOC105164231 LOC105155255 LOC105162268 LOC105160736 LOC105171349 LOC105163953 LOC105177813 LOC105159357
LOC105177114 LOC105176375 LOC105179128 LOC105175670 LOC105173261 LOC105166568 LOC105157543 LOC105175473 LOC105169681 LOC105161744 LOC105167544 LOC105168226 LOC105177763 LOC105178125 LOC105161772 LOC105174920 LOC105164921 LOC105155623 LOC105166342 LOC105164578 LOC105174261 LOC105160096 LOC105167115 LOC105160416 LOC105174000
LOC105178708 LOC105164265 LOC105170450 LOC105170722 LOC105179284 LOC105177405 LOC105173167 LOC105156520 LOC105179240 LOC105164855 LOC105179689 LOC105163480 LOC105175505 LOC105179157 LOC105159531 LOC105178765 LOC105165580 LOC105173231 LOC105176331 LOC105168883 LOC105180255 LOC105155303 LOC105165310 LOC105173780 LOC105159089
LOC105172755 LOC105177809 LOC105156693 LOC105178645 LOC105160747 LOC105180125 LOC105170760 LOC105174119 LOC105169604 LOC105166517 LOC105157176 LOC105177707 LOC105171496 LOC105170314 LOC105174404 LOC105156742 LOC105171961 LOC105163595 LOC105164122 LOC105175508 LOC105172549 LOC105164298 LOC105168365 LOC105165917 LOC105165002
LOC105179778 LOC105175678 LOC105156371 LOC105178776 LOC105170546 LOC105168024 LOC105163895 LOC105165658 LOC105174600 LOC105162857 LOC105172632 LOC105163830 LOC105157096 LOC105171149 LOC105167865 LOC105157876 LOC105165116 LOC105157892 LOC105158979 LOC105160224 LOC105163243 LOC105168103 LOC105161261 LOC105165511 LOC105165338
LOC105166149 LOC105173197 LOC105161625 LOC105158962 LOC105172307 LOC105168673 TRNAP-AGG LOC105163720 LOC105172917 TRNAA-AGC LOC105169991 LOC105172303 LOC105167300 LOC105178377 LOC105158074 LOC105167543 LOC105157900 LOC105157775 LOC105173023 LOC105159766 LOC105162062 LOC105178869 LOC105162202 LOC105178414 LOC105160943
LOC105156118 LOC105156884 LOC105171234 LOC105162922 LOC105160619 LOC105167805 LOC105159623 LOC105165630 LOC105165734 LOC105178975 LOC105166898 LOC105158210 LOC105173284 LOC105174540 LOC105175868 LOC105176265 LOC105175283 LOC105165453 LOC105168805 LOC105168738 LOC105173311 LOC105164704 LOC105167456 LOC105156932 LOC105171703
LOC105160234 LOC105156705 LOC105175025 LOC105156772 LOC105157116 LOC105160045 LOC105167021 LOC105174935 LOC105164953 TRNAN-GUU LOC105164069 LOC105167582 LOC105155732 LOC105171122 LOC105155974 LOC105180371 LOC105165821 LOC105158787 LOC105165856 LOC105156192 LOC105160889 LOC105173336 LOC105160661 LOC105179308 LOC105160365
LOC105157436 LOC105164274 LOC105157064 LOC105173038 LOC105162817 LOC105156881 LOC105162147 LOC105162263 LOC105164645 LOC105172657 LOC105159198 LOC105167382 LOC105163627 LOC105173286 LOC105169654 LOC105177392 LOC105177099 LOC105176892 LOC105155730 LOC105161761 LOC105172464 LOC105174706 TRNAC-GCA LOC105169892 LOC105157797
LOC105163093 LOC105164508 LOC105159690 LOC105176731 LOC105165165 LOC105172137 LOC105178289 LOC105155509 LOC105156778 LOC105165629 LOC105164995 LOC105179445 LOC105158609 LOC105158903 LOC105167665 TRNAV-AAC LOC105162835 LOC105171624 LOC105157528 LOC105177146 LOC105166344 LOC105162711 LOC105155305 LOC105170414 LOC105168662
LOC105175533 LOC105169968 LOC105156003 LOC105156774 LOC105158950 LOC105168692 LOC105178451 LOC105178262 LOC105164603 LOC105163100 LOC105156168 LOC105159665 LOC105164938 LOC105179698 LOC105172880 LOC105156298 LOC105165409 LOC105175927 LOC105162916 LOC105156934 LOC105178759 LOC105169863 LOC105178566 LOC105162771 LOC105176484
LOC105174502 LOC105165994 LOC105157933 LOC105179412 LOC105170110 LOC105172809 LOC105175771 LOC105177078 LOC105173995 LOC105159389 LOC105171746 LOC105157396 LOC105169090 LOC105176947 LOC105180122 LOC105163845 LOC105159711 LOC105160898 LOC105173097 LOC105171850 LOC105173639 LOC105177584 LOC105172195 LOC105173705 LOC105167047
LOC105171417 LOC105168938 LOC105155807 LOC105179578 LOC105175525 LOC105173960 LOC105171745 LOC105170572 LOC105158232 LOC105165150 LOC105164524 LOC105173673 LOC105168785 LOC105164658 LOC105165488 LOC105157555 LOC105170990 LOC105170867 LOC105178724 LOC105164246 LOC105168340 LOC105162570 LOC105157841 LOC105170808 LOC105155507
LOC105160796 LOC105172184 LOC105157733 LOC105173788 LOC105156893 LOC105155934 LOC105160192 LOC105161246 LOC105168459 LOC105180228 LOC105179464 LOC105167673 LOC105178271 LOC105170712 LOC105176853 LOC105180232 LOC105179881 LOC105174450 LOC105177168 LOC105160078 LOC105167061 LOC105168334 TRNAP-UGG LOC105179242 LOC105165398
LOC105171453 LOC105157013 LOC105160233 LOC105168790 LOC105174823 LOC105168308 LOC105172027 LOC105162629 LOC105168046 LOC105160983 LOC105165788 LOC105168653 LOC105159630 LOC105173078 LOC105177960 LOC105172273 LOC105175734 LOC105178326 LOC105161671 LOC105165461 LOC105176851 LOC105170122 LOC105173470 LOC105173466 LOC105169345
LOC105171092 LOC105163690 LOC105176467 LOC105171289 LOC105174395 LOC105178660 LOC105156542 LOC105178198 LOC105175758 TRNAS-AGA LOC105171682 LOC105163451 LOC105161150 LOC105172205 LOC105156125 LOC105162020 LOC105157465 LOC105170422 LOC105171203 LOC105166763 TRNAK-CUU LOC105166706 LOC105158027 LOC105167592 LOC105161969
LOC105169760 LOC105178649 LOC105160071 LOC105173890 LOC105161567 LOC105158647 LOC105161140 LOC105172608 LOC105160325 LOC105172652 LOC105162927 LOC105164287 LOC105171487 LOC105176159 LOC105166050 LOC105157203 LOC105157627 LOC105166868 LOC105159916 LOC105171604 LOC105156478 LOC105155865 LOC105174396 LOC105173967 LOC105160322
LOC105160551 LOC105166908 LOC105160430 LOC105173618 LOC105175467 LOC105162181 LOC105176965 LOC105167316 LOC105171880 LOC105157980 LOC105180097 LOC105174350 LOC105171085 LOC105179915 LOC105179975 LOC105161521 LOC105166388 LOC105178170 LOC105163371 LOC105173941 LOC105164064 LOC105175378 LOC105171780 LOC105174527 LOC105162508
LOC105165208 LOC105160827 LOC105161017 LOC105155809 LOC105168467 LOC105173627 LOC105177636 LOC105160396 LOC105159317 LOC105159295 LOC105167779 LOC105159309 LOC105166298 LOC105167179 LOC105170340 LOC105169640 LOC105158269 LOC105164350 LOC105156621 LOC105166947 LOC105173744 LOC105167527 LOC105173101 LOC105162208 LOC105169359
LOC105176777 LOC105180331 LOC105163336 LOC105176532 LOC105170520 LOC105156670 LOC105178981 LOC105177535 LOC105165744 LOC105156481 LOC105174674 LOC105164842 LOC105175731 LOC105159156 LOC105158811 LOC105165238 LOC105162712 LOC105159430 LOC105155259 LOC105161652 LOC105171785 LOC105164493 LOC105157099 LOC105169073 LOC105173953
LOC105166776 LOC105155380 LOC105160468 LOC105160059 LOC105160080 LOC105169398 LOC105175621 LOC105171977 LOC105159581 LOC105179658 LOC105178868 LOC105168786 LOC105176997 LOC105173022 LOC105177731 LOC105170651 LOC105170495 LOC105167453 LOC105169566 LOC105155998 LOC105162772 LOC105155550 LOC105163948 LOC105162453 LOC105174410
LOC105166118 LOC105172172 LOC105163338 LOC105163945 LOC105174440 LOC105176457 LOC105160842 LOC105167970 LOC105166162 LOC105157004 LOC105175201 LOC105158798 LOC105155734 LOC105178906 LOC105155983 LOC105160398 LOC105163961 LOC105161972 LOC105180317 LOC105167981 LOC105159958 LOC105159808 LOC105176310 LOC105178863 LOC105178965
LOC105178040 LOC105158752 LOC105165881 LOC105180199 LOC105172696 LOC105158539 LOC105173217 LOC105174708 LOC105160042 LOC105155430 LOC105175295 LOC105163738 LOC105164238 LOC105172902 LOC105169093 LOC105163095 LOC105174964 LOC105172148 LOC105155886 LOC105156614 LOC105178748 LOC105176711 LOC105170151 LOC105172416 LOC105166026
LOC105159166 LOC105167658 LOC105160514 LOC105166294 LOC105177263 LOC105178764 LOC105167434 LOC105168049 LOC105156596 LOC105161741 LOC105163119 LOC105178003 LOC105156019 LOC105164118 LOC105173904 LOC105158377 LOC105169311 LOC105162727 LOC105179793 LOC105161122 LOC105173811 LOC105158635 LOC105174356 LOC105175333 LOC105178384
LOC105166615 LOC105169485 LOC105158662 LOC105178976 TRNAR-ACG LOC105172001 LOC105165522 LOC105169230 LOC105169146 LOC105178611 LOC105176455 LOC105174822 LOC105176717 LOC105173999 LOC105160470 LOC105179337 LOC105171098 LOC105176976 LOC105179003 LOC105161456 LOC105178403 LOC105164675 LOC105171938 LOC105180124 LOC105180160
LOC105157195 LOC105175940 LOC105175008 LOC105175892 LOC105161512 LOC105171121 LOC105179808 LOC105164561 LOC105178424 LOC105166802 LOC105162749 LOC105156474 LOC105174737 LOC105168107 LOC105175658 LOC105169151 LOC105166574 LOC105165868 LOC105173021 LOC105159834 LOC105175001 TRNAL-AAG LOC105175900 LOC105171261 LOC105159727
LOC105177534 LOC105157927 LOC105168416 LOC105175629 LOC105166363 LOC105163411 LOC105162050 LOC105177446 LOC105165112 LOC105166961 LOC105180193 LOC105172206 LOC105166725 LOC105160000 LOC105166584 LOC105158886 LOC105168841 LOC105176730 LOC105175947 LOC105179688 LOC105176358 LOC105167331 LOC105173182 LOC105163198 LOC105171310
LOC105163304 LOC105161942 LOC105159428 LOC105161559 LOC105177806 LOC105167903 LOC105164375 LOC105175610 LOC105170658 LOC105156543 LOC105169280 LOC105171709 LOC105175695 LOC105180262 LOC105175762 LOC105157514 LOC105179469 LOC105158483 LOC105178714 LOC105168005 LOC105160027 LOC105155957 LOC105155914 LOC105165066 LOC105164604
LOC105155390 LOC105156599 LOC105170953 LOC105158965 LOC105166503 LOC105165603 LOC105158215 LOC105156468 LOC105179379 LOC105178696 LOC105174558 LOC105158533 LOC105159514 LOC105159915 LOC105168851 LOC105157742 LOC105163037 LOC105156950 LOC105161119 LOC105179184 LOC105164622 LOC105164497 LOC105179419 LOC105173693 LOC105167738
LOC105160139 LOC105172525 LOC105162040 LOC105165669 LOC105177475 LOC105156872 LOC105172156 LOC105156488 LOC105173206 LOC105167501 LOC105166092 LOC105177432 LOC105158331 LOC105177268 LOC105163957 LOC105167229 LOC105157368 LOC105165297 LOC105163312 LOC105167013 LOC105175590 LOC105175987 LOC105169831 LOC105162770 LOC105170451
LOC105178799 LOC105172909 LOC105159149 LOC105167719 LOC105172712 LOC105173247 LOC105171927 LOC105166374 LOC105164475 LOC105178942 LOC105167141 LOC105173557 LOC105161174 LOC105165766 LOC105157682 LOC105179823 LOC105161762 TRNAD-GUC LOC105177844 LOC105172296 LOC105173372 LOC105160856 LOC105167521 LOC105166879 LOC105169177
LOC105160253 LOC105179564 LOC105166897 LOC105164801 LOC105179656 LOC105159513 LOC105157505 LOC105178703 LOC105178839 LOC105161407 LOC105179685 LOC105168913 LOC105165218 LOC105171401 LOC105173482 LOC105170941 LOC105165975 LOC105156760 LOC105173622 LOC105177289 LOC105158500 LOC105167036 LOC105178389 LOC105175855 LOC105159891
LOC105161734 LOC105162142

Product: agamous-like MADS-box protein MADS4
